5-phospho-alpha-D-ribose 1-diphosphate biosynthesis in Lutimaribacter saemankumensis

Class: Metabolic intermediate biosynthesis. Proteins placed by automatic annotation (unreviewed entries).

Sub-pathway: 5-phospho-alpha-D-ribose 1-diphosphate from D-ribose 5-phosphate (route I)
Step 1 of 1: ribose-phosphate diphosphokinase (EC 2.7.6.1). Genes: prs (SAMN05421850_106219, A0A1G8PGS9)
  D-ribose 5-phosphate + ATP = 5-phospho-alpha-D-ribose 1-diphosphate + AMP + H(+) [RHEA:15609]

Sub-pathway: 5-phospho-alpha-D-ribose 1-diphosphate from D-ribose 5-phosphate (route II)
Step 3 of 3: ribose 1,5-bisphosphate phosphokinase (EC 2.7.4.23). Genes: phnN (SAMN05421850_10885, A0A1G8QUV2)
  alpha-D-ribose 1,5-bisphosphate + ATP = 5-phospho-alpha-D-ribose 1-diphosphate + ADP [RHEA:20109]

Not placed at a step:
Member: phosphopentomutase (EC 5.4.2.7). Genes: deoB (SAMN05421850_104130, A0A1G8MCC6)
  alpha-D-ribose 1-phosphate = D-ribose 5-phosphate [RHEA:18793]
  2-deoxy-alpha-D-ribose 1-phosphate = 2-deoxy-D-ribose 5-phosphate [RHEA:27658]
